A KEGG organism pathway
Organism: Serratia nevei (Prokaryotes > Bacteria > Enterobacteria > Serratia)
The steps and any description are KEGG's general ones. This genome's genes are matched to them by orthology.

## Reactions
- Urea => Urea-1-carboxylate. ATP + Urea + HCO3- <=> ADP + Orthophosphate + Urea-1-carboxylate (R00774, EC 6.3.4.6). Catalysed by urea/guanidine carboxylase: uca (OI978_26790).
- Urea-1-carboxylate => CO2. Urea-1-carboxylate + H2O <=> 2 CO2 + 2 Ammonia (R00005, EC 3.5.1.54). Catalysed by allophanate hydrolase: atzF (OI978_26795).
- ATP + Guanidine + HCO3- <=> ADP + Orthophosphate + Carboxyguanidine (R13626, EC 6.3.4.26). Catalysed by urea/guanidine carboxylase: uca.

Name of this pathway: Atrazine degradation - Serratia nevei
KEGG pathway snev00791
Class: Metabolism > Xenobiotics biodegradation and metabolism
